MapMan bin: Photosynthesis > photophosphorylation > photosystem II > PS-II complex > reaction center complex > cytochrome b559 heterodimer > component beta/PsbF
Species: Oryza sativa Japonica Group
Database: MapMan bin assignment (MapMan store resource 541)
Identifier: 1.1.1.2.1.5.2
Parent bin: Photosynthesis > photophosphorylation > photosystem II > PS-II complex > reaction center complex > cytochrome b559 heterodimer

Genes assigned to this bin (1):
- p0c401|psbf_orysj
